KBase model GCF_000404225.1: beta-Alanine metabolism
Organism: Candidatus Methanomassiliicoccus intestinalis Issoire-Mx1
3 reactions and 2 genes.
The model file names no subsystems; reactions are grouped by the subsystem or pathway that their identifiers have in BiGG, VMH, KEGG or MetaCyc, so a group may be only a fragment of its pathway.

1. L-aspartate 1-carboxy-lyase (beta-alanine-forming) (rxn00346_c0), EC 4.1.1.11, 4.1.1.15
   L-Aspartate + H+ => CO2 + beta-Alanine  (cytosol)
   Genes: panD
   KEGG R00489

2. 3-aminopropanal:NAD+ oxidoreductase (rxn00653_c0), EC 1.2.1.-, 1.2.1.19, 1.2.1.3
   NADH + 2 H+ + beta-Alanine <=> H2O + NAD + 3-Aminopropanal  (cytosol)
   Genes: H729_RS08120
   KEGG R00904

3. primary-amine oxidase (rxn02250_c0), EC 1.4.3.21, 1.4.3.22, 1.4.3.6
   NH3 + H2O2 + 3-Aminopropanal => H2O + O2 + 1,3-Propanediamine  (cytosol)
   KEGG R03139